Butanoate metabolism - Aneurinibacillus soli
KEGG pathway asoc00650
Organism: Aneurinibacillus soli (Prokaryotes > Bacteria > Bacilli > Aneurinibacillus)
Genes are placed on KEGG's reference pathway by orthology. The organism may not use every step.
Class: Metabolism > Carbohydrate metabolism

GABA (gamma-Aminobutyrate) shunt (module M00027, partly present)
(1) L-Glutamate => 4-Aminobutanoate. Reaction R00261. No gene is listed for this step.
(2) 4-Aminobutanoate <=> Succinate semialdehyde. 4-Aminobutanoate + 2-Oxoglutarate <=> Succinate semialdehyde + L-Glutamate (R01648, EC 2.6.1.19). Catalysed by 4-aminobutyrate aminotransferase / (S)-3-amino-2-methylpropionate transaminase / 5-aminovalerate transaminase: davT_1 (CB4_03266), davT_2 (CB4_03920).
(3) Succinate semialdehyde => Succinate. Succinate semialdehyde + NAD+ + H2O <=> Succinate + NADH + H+ (R00713, EC 1.2.1.16). Catalysed by succinate-semialdehyde dehydrogenase / glutarate-semialdehyde dehydrogenase: gabD_1 (CB4_01036). Alternatively: Succinate semialdehyde + NADP+ + H2O <=> Succinate + NADPH + H+ (R00714, EC 1.2.1.16, 1.2.1.79). Catalysed by succinate-semialdehyde dehydrogenase / glutarate-semialdehyde dehydrogenase: gabD_1.

Further reactions
* Acetyl-CoA <=> Acetoacetyl-CoA. 2 Acetyl-CoA <=> CoA + Acetoacetyl-CoA (R00238, EC 2.3.1.9). Catalysed by acetyl-CoA C-acetyltransferase: mmgA (CB4_00553), thlA_1 (CB4_00588), thlA_2 (CB4_01025), thlA_3 (CB4_01996).
* (S)-3-Hydroxy-3-methylglutaryl-CoA => Acetoacetate + Acetyl-CoA. (S)-3-Hydroxy-3-methylglutaryl-CoA <=> Acetyl-CoA + Acetoacetate (R01360, EC 4.1.3.4). Catalysed by hydroxymethylglutaryl-CoA lyase: yngG (CB4_01651).
* Acetoacetate <=> Acetoacetyl-CoA. Succinyl-CoA + Acetoacetate <=> Succinate + Acetoacetyl-CoA (R00410, EC 2.8.3.5). Catalysed by 3-oxoacid CoA-transferase subunit A: scoA (CB4_03404); 3-oxoacid CoA-transferase subunit B: scoB (CB4_03403).
* Acetoacetate => Acetoacetyl-CoA. ATP + Acetoacetate + CoA <=> AMP + Diphosphate + Acetoacetyl-CoA (R01357, EC 6.2.1.16). Catalysed by acetoacetyl-CoA synthetase: acsA_2 (CB4_02479).
* Succinate <=> Fumarate. Quinone + Succinate <=> Hydroquinone + Fumarate (R02164, EC 1.3.5.1). Catalysed by succinate dehydrogenase flavoprotein subunit: frdA (CB4_01111); succinate dehydrogenase iron-sulfur subunit: frdB (CB4_01112); succinate dehydrogenase cytochrome b subunit: sdhC (CB4_01110).
* Pyruvate => (S)-2-Acetolactate. (S)-2-Acetolactate + CO2 <=> 2 Pyruvate (R00226, EC 2.2.1.6). Catalysed by acetolactate synthase I/II/III large subunit: ilvB (CB4_01065), alsS (CB4_02669); acetolactate synthase I/III small subunit: ilvH (CB4_01066).
* Pyruvate => Acetyl-CoA. 2 Reduced ferredoxin + Acetyl-CoA + CO2 + 2 H+ <=> 2 Oxidized ferredoxin + Pyruvate + CoA (R01196, EC 1.2.7.1, 1.2.7.11). Catalysed by pyruvate ferredoxin oxidoreductase alpha subunit: porA (CB4_03105); pyruvate ferredoxin oxidoreductase gamma subunit: porC (CB4_03106); 2-oxoglutarate/2-oxoacid ferredoxin oxidoreductase subunit alpha: korA (CB4_02993); 2-oxoglutarate/2-oxoacid ferredoxin oxidoreductase subunit beta: korB (CB4_02992).
* Butanal => Butanoyl-CoA. Butanal + CoA + NAD+ <=> Butanoyl-CoA + NADH + H+ (R01172, EC 1.2.1.10). Catalysed by acetaldehyde dehydrogenase: CB4_02451.
* Butanoyl-CoA => Crotonoyl-CoA. Butanoyl-CoA + FAD <=> FADH2 + Crotonoyl-CoA (R01175, EC 1.3.8.1). Catalysed by butyryl-CoA dehydrogenase: acdA_2 (CB4_00556).
* Crotonoyl-CoA <=> (S)-3-Hydroxybutanoyl-CoA. (S)-3-Hydroxybutanoyl-CoA <=> Crotonoyl-CoA + H2O (R03026, EC 4.2.1.150, 4.2.1.17). Catalysed by enoyl-CoA hydratase: echA8_4 (CB4_03663); short-chain-enoyl-CoA hydratase: echA8_2 (CB4_00349).
* (S)-3-Hydroxybutanoyl-CoA <=> Acetoacetyl-CoA. (S)-3-Hydroxybutanoyl-CoA + NAD+ <=> Acetoacetyl-CoA + NADH + H+ (R01975, EC 1.1.1.35). Catalysed by 3-hydroxyacyl-CoA dehydrogenase: fadN (CB4_02105).
* (S)-3-Hydroxybutanoyl-CoA <=> Acetoacetyl-CoA. (S)-3-Hydroxybutanoyl-CoA + NADP+ <=> Acetoacetyl-CoA + NADPH + H+ (R01976, EC 1.1.1.157). Catalysed by 3-hydroxybutyryl-CoA dehydrogenase: paaH (CB4_01023), mmgB_3 (CB4_01024), mmgB_1 (CB4_00348), mmgB_2 (CB4_00554).
* (R)-3-Hydroxybutanoyl-CoA <=> Acetoacetyl-CoA. (R)-3-Hydroxybutanoyl-CoA + NADP+ <=> Acetoacetyl-CoA + NADPH + H+ (R01977, EC 1.1.1.36). Catalysed by acetoacetyl-CoA reductase: fabG_5 (CB4_03452).
* (R)-3-Hydroxybutanoyl-CoA <=> Crotonoyl-CoA. (R)-3-Hydroxybutanoyl-CoA <=> Crotonoyl-CoA + H2O (R03027, EC 4.2.1.55). Catalysed by 3-hydroxybutyryl-CoA dehydratase: phaJ (CB4_03448).
* (R)-3-Hydroxybutanoyl-CoA <=> Poly-beta-hydroxybutyrate. n (R)-3-Hydroxybutanoyl-CoA <=> Poly-beta-hydroxybutyrate + n CoA (R04254, EC 2.3.1.304). Catalysed by poly[(R)-3-hydroxyalkanoate] polymerase subunit PhaC: phbC (CB4_03453).
* 2-Hydroxyglutarate <=> 2-Hydroxyglutaryl-CoA. Acetyl-CoA + 2-Hydroxyglutarate <=> Acetate + 2-Hydroxyglutaryl-CoA (R04000, EC 2.8.3.12). Catalysed by glutaconate CoA-transferase, subunit A: gctA (CB4_03429); glutaconate CoA-transferase, subunit B: catJ (CB4_03428).
* Succinyl-CoA <=> Succinate. Succinyl-CoA + Acetate <=> Acetyl-CoA + Succinate (R10343, EC 2.8.3.18). Catalysed by succinyl-CoA:acetate CoA-transferase: cat1_2 (CB4_02095), cat1_1 (CB4_00369).

Compounds on the reference map, across all species
Pyruvate; Acetyl-CoA; L-Glutamate; 2-Oxoglutarate; Succinate; Succinyl-CoA; Fumarate; Methanol; Butanoyl-CoA; Acetoacetate; Acetone; Succinate semialdehyde; Butanoic acid; Acetoacetyl-CoA; 4-Aminobutanoate; (S)-3-Hydroxy-3-methylglutaryl-CoA; (R)-Malate; Diacetyl; (R)-Acetoin; Crotonoyl-CoA; 4-Hydroxybutanoic acid; (R)-3-Hydroxybutanoate; (S)-3-Hydroxybutanoyl-CoA; Maleic acid; Butanal; (S)-Acetoin; Propan-2-ol; Vinylacetyl-CoA; Glutaconyl-1-CoA; Butanoylphosphate; 2-Hydroxyglutarate; (R,R)-Butane-2,3-diol; (S,S)-Butane-2,3-diol; 2-Hydroxyglutaryl-CoA; (R)-3-Hydroxybutanoyl-CoA; (R)-3-((R)-3-Hydroxybutanoyloxy)butanoate; (S)-2-Acetolactate; 1-Butanol; Poly-beta-hydroxybutyrate; 3-Butynoate; 3-Butyn-1-al; 3-Butyn-1-ol; 4-Hydroxybutyryl-CoA; Methyl acetate; meso-2,3-Butanediol; Propane; Butane

Related pathways
* Glycolysis / Gluconeogenesis; Citrate cycle (TCA cycle); Alanine, aspartate and glutamate metabolism; Arginine and proline metabolism; Pyruvate metabolism; Vitamin B6 metabolism
